MapMan bin: RNA biosynthesis > RNA polymerase II-dependent transcription > transcription elongation > PAF1C transcription initiation and elongation complex > component VIP4/LEO1
Species: Ceratophyllum demersum
Database: MapMan bin assignment (PLAZA 5.0)
Identifier: 15.3.5.1.2
Parent bin: RNA biosynthesis > RNA polymerase II-dependent transcription > transcription elongation > PAF1C transcription initiation and elongation complex

Genes assigned to this bin (1):
- CDE04G3432
